Proteasomal Pup-dependent pathway in Geodermatophilus saharensis

Class: Protein degradation. Proteins placed by automatic annotation (unreviewed entries).

Other members. Genes: prcB (SAMN04488107_2099, A0A239DBY9), pafA (SAMN04488107_2101, A0A239DC45), pup (SAMN04488107_2098, A0A239DD19), prcA (SAMN04488107_2100, A0A239DDD2)
